Organism: Sequoiadendron giganteum
Source: MapMan bin assignment (PLAZA 5.0)

Genes assigned to this bin (5):
SEGI_27932, SEGI_16425, SEGI_28915, SEGI_35537, SEGI_27032

MapMan bin: Solute transport > carrier-mediated transport > TOC superfamily > transport protein (NiCoT)
Identifier: 24.2.6.3
Parent bin: Solute transport > carrier-mediated transport > TOC superfamily
